5-phospho-alpha-D-ribose 1-diphosphate biosynthesis in Adlercreutzia hattorii

Class: Metabolic intermediate biosynthesis. Proteins placed by automatic annotation (unreviewed entries).

Sub-pathway: 5-phospho-alpha-D-ribose 1-diphosphate from D-ribose 5-phosphate (route I)
Step 1 of 1: ribose-phosphate diphosphokinase (EC 2.7.6.1). Genes: prs (ADCFC_06890, A0A6F8SJZ1)
  D-ribose 5-phosphate + ATP = 5-phospho-alpha-D-ribose 1-diphosphate + AMP + H(+) [RHEA:15609]
